L-leucine biosynthesis in Nitrosomonas oligotropha

Class: Amino-acid biosynthesis. Proteins placed by automatic annotation (unreviewed entries).

Sub-pathway: L-leucine from 3-methyl-2-oxobutanoate
Step 1 of 4: 2-isopropylmalate synthase (EC 2.3.3.13). Genes: leuA (SAMN05216333_107128, A0A1H8NIP1)
  3-methyl-2-oxobutanoate + acetyl-CoA + H2O = (2S)-2-isopropylmalate + CoA + H(+) [RHEA:21524]
Step 2 of 4: 3-isopropylmalate dehydratase (EC 4.2.1.33). Genes: leuC (SAMN05216333_11628, A0A1H8RZR4), leuD (SAMN05216333_11627, A0A1H8S020)
  (2R,3S)-3-isopropylmalate = (2S)-2-isopropylmalate [RHEA:32287]
Step 3 of 4: 3-isopropylmalate dehydrogenase (EC 1.1.1.85). Genes: leuB (SAMN05216333_11626, A0A1H8S0G4)
  (2R,3S)-3-isopropylmalate + NAD(+) = 4-methyl-2-oxopentanoate + CO2 + NADH [RHEA:32271]
Step 4 of 4: branched-chain-amino-acid transaminase (EC 2.6.1.42). Genes: ilvE (SAMN05216333_10218, A0A1H8K614)
  L-isoleucine + 2-oxoglutarate = (S)-3-methyl-2-oxopentanoate + L-glutamate [RHEA:24801]
  L-valine + 2-oxoglutarate = 3-methyl-2-oxobutanoate + L-glutamate [RHEA:24813]
  L-leucine + 2-oxoglutarate = 4-methyl-2-oxopentanoate + L-glutamate [RHEA:18321]
